A KEGG organism pathway
Organism: Rhizorhabdus dicambivorans (Prokaryotes > Bacteria > Alphaproteobacteria > Rhizorhabdus)
Genes are placed on KEGG's reference pathway by orthology. The organism may not use every step.

## Reactions
* UDP-N-acetyl-alpha-D-glucosamine => UDP-N-acetyl-3-(1-carboxyvinyl)-D-glucosamine. Phosphoenolpyruvate + UDP-N-acetyl-alpha-D-glucosamine <=> UDP-N-acetyl-3-(1-carboxyvinyl)-D-glucosamine + Orthophosphate (R00660, EC 2.5.1.7). Catalysed by UDP-N-acetylglucosamine 1-carboxyvinyltransferase: murA (CMV14_10480).
* UDP-N-acetyl-3-(1-carboxyvinyl)-D-glucosamine => UDP-N-acetylmuramate. UDP-N-acetylmuramate + NAD+ <=> UDP-N-acetyl-3-(1-carboxyvinyl)-D-glucosamine + NADH + H+ (R03191, EC 1.3.1.98). Catalysed by UDP-N-acetylmuramate dehydrogenase: CMV14_21210.
* UDP-N-acetylmuramate => UDP-N-acetylmuramoyl-L-alanine. ATP + UDP-N-acetylmuramate + L-Alanine <=> ADP + Orthophosphate + UDP-N-acetylmuramoyl-L-alanine (R03193, EC 6.3.2.8). Catalysed by UDP-N-acetylmuramate--alanine ligase: CMV14_21200.
* UDP-N-acetylmuramoyl-L-alanine => UDP-N-acetylmuramoyl-L-alanyl-D-glutamate. ATP + UDP-N-acetylmuramoyl-L-alanine + D-Glutamate <=> ADP + Orthophosphate + UDP-N-acetylmuramoyl-L-alanyl-D-glutamate (R02783, EC 6.3.2.9). Catalysed by UDP-N-acetylmuramoylalanine--D-glutamate ligase: murD (CMV14_21185).
* UDP-N-acetylmuramoyl-L-alanyl-gamma-D-glutamyl-L-lysine + D-Alanyl-D-alanine => UDPMurNAc(oyl-L-Ala-D-gamma-Glu-L-Lys-D-Ala-D-Ala). ATP + UDP-N-acetylmuramoyl-L-alanyl-gamma-D-glutamyl-L-lysine + D-Alanyl-D-alanine <=> ADP + Orthophosphate + UDPMurNAc(oyl-L-Ala-D-gamma-Glu-L-Lys-D-Ala-D-Ala) (R04573, EC 6.3.2.10). Catalysed by UDP-N-acetylmuramoyl-tripeptide--D-alanyl-D-alanine ligase: CMV14_21175.
* UDPMurNAc(oyl-L-Ala-D-gamma-Glu-L-Lys-D-Ala-D-Ala) + di-trans,poly-cis-Undecaprenyl phosphate => MurAc(oyl-L-Ala-D-gamma-Glu-L-Lys-D-Ala-D-Ala)-diphospho-undecaprenol. UDPMurNAc(oyl-L-Ala-D-gamma-Glu-L-Lys-D-Ala-D-Ala) + di-trans,poly-cis-Undecaprenyl phosphate <=> UMP + MurAc(oyl-L-Ala-D-gamma-Glu-L-Lys-D-Ala-D-Ala)-diphospho-undecaprenol (R05629, EC 2.7.8.13). Catalysed by phospho-N-acetylmuramoyl-pentapeptide-transferase: CMV14_21180.
* MurAc(oyl-L-Ala-D-gamma-Glu-L-Lys-D-Ala-D-Ala)-diphospho-undecaprenol => Undecaprenyl-diphospho-N-acetylmuramoyl-(N-acetylglucosamine)-L-alanyl-gamma-D-glutamyl-L-lysyl-D-alanyl-D-alanine. MurAc(oyl-L-Ala-D-gamma-Glu-L-Lys-D-Ala-D-Ala)-diphospho-undecaprenol + UDP-N-acetyl-alpha-D-glucosamine <=> Undecaprenyl-diphospho-N-acetylmuramoyl-(N-acetylglucosamine)-L-alanyl-gamma-D-glutamyl-L-lysyl-D-alanyl-D-alanine + UDP (R05662, EC 2.4.1.227). Catalysed by UDP-N-acetylglucosamine--N-acetylmuramyl-(pentapeptide) pyrophosphoryl-undecaprenol N-acetylglucosamine transferase: murG (CMV14_21195).
* UDP-N-acetylmuramoyl-L-alanyl-D-glutamate => UDP-N-acetylmuramoyl-L-alanyl-gamma-D-glutamyl-meso-2,6-diaminopimelate. ATP + UDP-N-acetylmuramoyl-L-alanyl-D-glutamate + meso-2,6-Diaminoheptanedioate <=> ADP + Orthophosphate + UDP-N-acetylmuramoyl-L-alanyl-gamma-D-glutamyl-meso-2,6-diaminopimelate (R02788, EC 6.3.2.13). Catalysed by UDP-N-acetylmuramoyl-L-alanyl-D-glutamate--2,6-diaminopimelate ligase: CMV14_21170.
* UDP-N-acetylmuramoyl-L-alanyl-gamma-D-glutamyl-meso-2,6-diaminopimelate + D-Alanyl-D-alanine => UDP-N-acetylmuramoyl-L-alanyl-D-glutamyl-6-carboxy-L-lysyl-D-alanyl-D-alanine. ATP + UDP-N-acetylmuramoyl-L-alanyl-gamma-D-glutamyl-meso-2,6-diaminopimelate + D-Alanyl-D-alanine <=> ADP + Orthophosphate + UDP-N-acetylmuramoyl-L-alanyl-D-glutamyl-6-carboxy-L-lysyl-D-alanyl-D-alanine (R04617, EC 6.3.2.10). Catalysed by UDP-N-acetylmuramoyl-tripeptide--D-alanyl-D-alanine ligase: CMV14_21175.
* UDP-N-acetylmuramoyl-L-alanyl-D-glutamyl-6-carboxy-L-lysyl-D-alanyl-D-alanine + di-trans,poly-cis-Undecaprenyl phosphate => Undecaprenyl-diphospho-N-acetylmuramoyl-L-alanyl-D-glutamyl-meso-2,6-diaminopimeloyl-D-alanyl-D-alanine. UDP-N-acetylmuramoyl-L-alanyl-D-glutamyl-6-carboxy-L-lysyl-D-alanyl-D-alanine + di-trans,poly-cis-Undecaprenyl phosphate <=> UMP + Undecaprenyl-diphospho-N-acetylmuramoyl-L-alanyl-D-glutamyl-meso-2,6-diaminopimeloyl-D-alanyl-D-alanine (R05630, EC 2.7.8.13). Catalysed by phospho-N-acetylmuramoyl-pentapeptide-transferase: CMV14_21180.
* Undecaprenyl-diphospho-N-acetylmuramoyl-L-alanyl-D-glutamyl-meso-2,6-diaminopimeloyl-D-alanyl-D-alanine => Undecaprenyl-diphospho-N-acetylmuramoyl-(N-acetylglucosamine)-L-alanyl-D-glutamyl-meso-2,6-diaminopimeloyl-D-alanyl-D-alanine. Undecaprenyl-diphospho-N-acetylmuramoyl-L-alanyl-D-glutamyl-meso-2,6-diaminopimeloyl-D-alanyl-D-alanine + UDP-N-acetyl-alpha-D-glucosamine <=> Undecaprenyl-diphospho-N-acetylmuramoyl-(N-acetylglucosamine)-L-alanyl-D-glutamyl-meso-2,6-diaminopimeloyl-D-alanyl-D-alanine + UDP (R05032, EC 2.4.1.227). Catalysed by UDP-N-acetylglucosamine--N-acetylmuramyl-(pentapeptide) pyrophosphoryl-undecaprenol N-acetylglucosamine transferase: murG.
* UDP-N-acetyl-3-(1-carboxyvinyl)-D-glucosamine => UDP-N-acetylmuramate. UDP-N-acetylmuramate + NADP+ <=> UDP-N-acetyl-3-(1-carboxyvinyl)-D-glucosamine + NADPH + H+ (R03192, EC 1.3.1.98). Catalysed by UDP-N-acetylmuramate dehydrogenase: CMV14_21210.
* D-Alanine <=> D-Alanyl-D-alanine. ATP + 2 D-Alanine <=> ADP + Orthophosphate + D-Alanyl-D-alanine (R01150, EC 6.3.2.4). Catalysed by D-alanine-D-alanine ligase: CMV14_00300, CMV14_21215.
* trans,trans-Farnesyl diphosphate => di-trans,poly-cis-Undecaprenyl diphosphate. trans,trans-Farnesyl diphosphate + 8 Isopentenyl diphosphate <=> di-trans,poly-cis-Undecaprenyl diphosphate + 8 Diphosphate (R06447, EC 2.5.1.31). Catalysed by undecaprenyl diphosphate synthase: CMV14_13435.
* di-trans,poly-cis-Undecaprenyl diphosphate => di-trans,poly-cis-Undecaprenyl phosphate. di-trans,poly-cis-Undecaprenyl diphosphate + H2O <=> di-trans,poly-cis-Undecaprenyl phosphate + Orthophosphate (R05627, EC 3.6.1.27). Catalysed by undecaprenyl-diphosphatase: CMV14_15640.

## Other genes on the map
* CMV14_11285: monofunctional biosynthetic peptidoglycan transglycosylase [K03814; EC 2.4.99.28]
* CMV14_01135: penicillin-binding protein [K05366; EC 2.4.99.28, 3.4.16.4]
* CMV14_23265: penicillin-binding protein [K05366; EC 2.4.99.28, 3.4.16.4]
* pbpC (CMV14_09585): penicillin-binding protein 1C [K05367; EC 2.4.99.28]
* CMV14_21190: cell division protein FtsW [K03588; EC 2.4.99.28]
* CMV14_13305: rod shape-determining protein RodA [K05837; EC 2.4.99.28]
* mrdA (CMV14_13310): penicillin-binding protein 2 [K05515; EC 3.4.16.4]
* CMV14_21165: penicillin-binding protein 2 [K03587; EC 3.4.16.4]
* CMV14_07925: D-alanyl-D-alanine carboxypeptidase [K07258; EC 3.4.16.4]
* CMV14_13365: D-alanyl-D-alanine carboxypeptidase [K07258; EC 3.4.16.4]

The pathway described above: Peptidoglycan biosynthesis - Rhizorhabdus dicambivorans
KEGG pathway rdi00550
Class: Metabolism > Glycan biosynthesis and metabolism

Peptidoglycan is a macromolecule made of long aminosugar strands cross-linked by short peptides. It forms the cell wall in bacteria surrounding the cytoplasmic membrane. The glycan strands are typically comprised of repeating N-acetylglucosamine (GlcNAc) and N-acetylmuramic acid (MurNAc) disaccharides. Each MurNAc is linked to a peptide of three to five amino acid residues. Disaccharide subunits are first assembled on the cytoplasmic side of the bacterial membrane on a polyisoprenoid anchor (lipid I and II). Polymerization of disaccharide subunits by transglycosylases and cross-linking of glycan strands by transpeptidases occur on the other side of the membrane. Bacterial cell wall biosynthesis inhibitors form a major class of antibiotics.
